Pathway: Amino sugar and nucleotide sugar metabolism - Brevibacillus parabrevis
KEGG pathway bpab00520
Organism: Brevibacillus parabrevis (Prokaryotes > Bacteria > Bacilli > Brevibacillus)
Genes are placed on KEGG's reference pathway by orthology. The organism may not use every step.
Class: Metabolism > Glycan biosynthesis and metabolism

[UDP-MurNAc biosynthesis, Fru-6P => UDP-MurNAc (module M00995, complete in this genome)]
(1) D-Fructose 6-phosphate => D-Glucosamine 6-phosphate. L-Glutamine + D-Fructose 6-phosphate <=> L-Glutamate + D-Glucosamine 6-phosphate (R00768, EC 2.6.1.16). Catalysed by glutamine---fructose-6-phosphate transaminase (isomerizing): glmS (PSE45_01725), glmS (PSE45_06650).
(2) D-Glucosamine 6-phosphate <=> alpha-D-Glucosamine 1-phosphate. alpha-D-Glucosamine 1-phosphate <=> D-Glucosamine 6-phosphate (R02060, EC 5.4.2.10). Catalysed by phosphoglucosamine mutase: glmM (PSE45_01720).
(3) alpha-D-Glucosamine 1-phosphate => N-Acetyl-alpha-D-glucosamine 1-phosphate. Acetyl-CoA + alpha-D-Glucosamine 1-phosphate <=> CoA + N-Acetyl-alpha-D-glucosamine 1-phosphate (R05332, EC 2.3.1.157). Catalysed by bifunctional UDP-N-acetylglucosamine pyrophosphorylase / glucosamine-1-phosphate N-acetyltransferase: glmU (PSE45_00670), glmU (PSE45_06660).
(4) N-Acetyl-alpha-D-glucosamine 1-phosphate => UDP-N-acetyl-alpha-D-glucosamine. UTP + N-Acetyl-alpha-D-glucosamine 1-phosphate <=> Diphosphate + UDP-N-acetyl-alpha-D-glucosamine (R00416, EC 2.7.7.23). Catalysed by bifunctional UDP-N-acetylglucosamine pyrophosphorylase / glucosamine-1-phosphate N-acetyltransferase: glmU.
(5) UDP-N-acetyl-alpha-D-glucosamine => UDP-N-acetyl-3-(1-carboxyvinyl)-D-glucosamine. Phosphoenolpyruvate + UDP-N-acetyl-alpha-D-glucosamine <=> UDP-N-acetyl-3-(1-carboxyvinyl)-D-glucosamine + Orthophosphate (R00660, EC 2.5.1.7). Catalysed by UDP-N-acetylglucosamine 1-carboxyvinyltransferase: murA (PSE45_17670), murA (PSE45_25825), PSE45_26090.
(6) UDP-N-acetyl-3-(1-carboxyvinyl)-D-glucosamine => UDP-N-acetylmuramate. UDP-N-acetylmuramate + NAD+ <=> UDP-N-acetyl-3-(1-carboxyvinyl)-D-glucosamine + NADH + H+ (R03191, EC 1.3.1.98). Catalysed by UDP-N-acetylmuramate dehydrogenase: murB (PSE45_17675). Alternatively: UDP-N-acetylmuramate + NADP+ <=> UDP-N-acetyl-3-(1-carboxyvinyl)-D-glucosamine + NADPH + H+ (R03192, EC 1.3.1.98). Catalysed by UDP-N-acetylmuramate dehydrogenase: murB.

[GDP-Man biosynthesis, Fru-6P => GDP-Man (module M01000, complete in this genome)]
(1) D-Fructose 6-phosphate <=> D-Mannose 6-phosphate. D-Mannose 6-phosphate <=> D-Fructose 6-phosphate (R00772, EC 5.3.1.8). Catalysed by glucose/mannose-6-phosphate isomerase: PSE45_27650; mannose-1-phosphate guanylyltransferase / mannose-6-phosphate isomerase: PSE45_08650.
(2) D-Mannose 6-phosphate <=> D-Mannose 1-phosphate (R01818, EC 5.4.2.8). Catalysed by mannose-1-phosphate guanylyltransferase / phosphomannomutase: PSE45_17470.
(3) D-Mannose 1-phosphate <=> GDP-mannose. GTP + D-Mannose 1-phosphate <=> Diphosphate + GDP-mannose (R00885, EC 2.7.7.13). Catalysed by mannose-1-phosphate guanylyltransferase / mannose-6-phosphate isomerase: PSE45_08650; mannose-1-phosphate guanylyltransferase / phosphomannomutase: PSE45_17470.

[UDP-GlcA/GalA biosynthesis, UDP-Glc => UDP-GlcA => UDP-GalA (module M00999, complete in this genome)]
(1) UDP-glucose => UDP-glucuronate. UDP-glucose + H2O + 2 NAD+ <=> UDP-glucuronate + 2 NADH + 2 H+ (R00286, EC 1.1.1.22). Catalysed by UDPglucose 6-dehydrogenase: PSE45_12510.
(2) UDP-glucuronate <=> UDP-D-galacturonate (R01385, EC 5.1.3.6). Catalysed by UDP-glucuronate 4-epimerase: PSE45_19940.

[UDP-Glc biosynthesis, Glc => UDP-Glc (module M00549, partly present)]
(1) alpha-D-Glucose => alpha-D-Glucose 6-phosphate. ATP + alpha-D-Glucose <=> ADP + alpha-D-Glucose 6-phosphate (R01786, EC 2.7.1.2). Catalysed by glucokinase: PSE45_03770, PSE45_04165, PSE45_08530, PSE45_14565, PSE45_27640.
(2) alpha-D-Glucose 6-phosphate <=> D-Glucose 1-phosphate. D-Glucose 1-phosphate <=> alpha-D-Glucose 6-phosphate (R00959, EC 5.4.2.2). Catalysed by phosphoglucomutase: PSE45_08700.
(3) D-Glucose 1-phosphate <=> UDP-glucose. Reaction R00289. No gene is listed for this step.

[Further reactions]
- D-Glucosamine 6-phosphate => D-Fructose 6-phosphate. D-Glucosamine 6-phosphate + H2O <=> D-Fructose 6-phosphate + Ammonia (R00765, EC 3.5.99.6). Catalysed by glucosamine-6-phosphate deaminase: nagB (PSE45_21300).
- UDP-N-acetyl-alpha-D-glucosamine <=> UDP-N-acetyl-D-mannosamine (R00420, EC 5.1.3.14). Catalysed by UDP-N-acetylglucosamine 2-epimerase (non-hydrolysing): wecB (PSE45_25990).
- N-Acetyl-D-glucosamine 6-phosphate => D-Glucosamine 6-phosphate. N-Acetyl-D-glucosamine 6-phosphate + H2O <=> D-Glucosamine 6-phosphate + Acetate (R02059, EC 3.5.1.25). Catalysed by N-acetylglucosamine-6-phosphate deacetylase: nagA (PSE45_21030).
- N-Acetyl-D-glucosamine => N-Acetyl-D-glucosamine 6-phosphate. Protein N(pi)-phospho-L-histidine + N-Acetyl-D-glucosamine <=> Protein histidine + N-Acetyl-D-glucosamine 6-phosphate (R05199, EC 2.7.1.193). Catalysed by sugar PTS system EIIA component: PSE45_00380; N-acetylglucosamine PTS system EIICBA or EIICB component: nagE (PSE45_00365).
- Chitobiose => N-Acetyl-D-glucosamine. Chitobiose + H2O <=> 2 N-Acetyl-D-glucosamine (R00022, EC 3.2.1.52). Catalysed by beta-N-acetylhexosaminidase: PSE45_22405.
- N-Acetylmuramic acid 6-phosphate <=> N-Acetyl-D-glucosamine 6-phosphate. (R)-Lactate + N-Acetyl-D-glucosamine 6-phosphate <=> N-Acetylmuramic acid 6-phosphate + H2O (R08555, EC 4.2.1.126). Catalysed by N-acetylmuramic acid 6-phosphate etherase: murQ (PSE45_06585), murQ (PSE45_22400).
- N-Acetylmuramate => N-Acetylmuramic acid 6-phosphate. N-Acetylmuramate + Protein N(pi)-phospho-L-histidine <=> N-Acetylmuramic acid 6-phosphate + Protein histidine (R08559, EC 2.7.1.192). Catalysed by sugar PTS system EIIA component: PSE45_00380.
- alpha-D-Glucose 6-phosphate <=> beta-D-Fructose 6-phosphate (R02740, EC 5.3.1.9). Catalysed by glucose-6-phosphate isomerase: PSE45_04605; glucose/mannose-6-phosphate isomerase: PSE45_27650.
- alpha-D-Glucose 6-phosphate <=> D-Fructose 6-phosphate (R13199, EC 5.3.1.9). Catalysed by glucose-6-phosphate isomerase: PSE45_04605; glucose/mannose-6-phosphate isomerase: PSE45_27650.
- D-Glucose 1-phosphate <=> CDP-glucose. CTP + D-Glucose 1-phosphate <=> Diphosphate + CDP-glucose (R00956, EC 2.7.7.33). Catalysed by glucose-1-phosphate cytidylyltransferase: rfbF (PSE45_08660).
- D-Glucose 1-phosphate => dTDP-glucose. dTTP + D-Glucose 1-phosphate <=> Diphosphate + dTDP-glucose (R02328, EC 2.7.7.24). Catalysed by glucose-1-phosphate thymidylyltransferase: PSE45_12490.
- D-Fructose => D-Fructose 6-phosphate. ATP + D-Fructose <=> ADP + D-Fructose 6-phosphate (R00760, EC 2.7.1.4). Catalysed by fructokinase: PSE45_22310.
- D-Glucose => alpha-D-Glucose 6-phosphate. Protein N(pi)-phospho-L-histidine + D-Glucose <=> Protein histidine + alpha-D-Glucose 6-phosphate (R02738, EC 2.7.1.199). Catalysed by sugar PTS system EIIA component: PSE45_00380.

[Modules complete in this genome]
- UDP-GlcNAc biosynthesis, prokaryotes, Fru-6P => UDP-GlcNAc (M00909)
- UDP-MurNAc biosynthesis, Fru-6P => UDP-MurNAc (M00995)
- UDP-GlcA/GalA biosynthesis, UDP-Glc => UDP-GlcA => UDP-GalA (M00999)
- GDP-Man biosynthesis, Fru-6P => GDP-Man (M01000)
